Organism: Rattus norvegicus (translated from human by orthology)

Regulation collected from pathway and interaction resources:
Signalling regulators without a cited paper, each activates [this gene product]: A0A8I5XWH8, A6J0D1, A6J711, A6K571, Aaas, Nup188, Nup205, Nup210, Nup214, Nup35, Nup43, Nup50, Nup85, Nup88, Nup93, Nup98, Seh1l, Tpr [Wang]
A0A0G2JSI8 regulates transcription of [this gene product] [HTRIdb; PMID 20610535]
Binding partners, no direction known: A0A0G2JUH9 [HuRI, IntAct; PMID 25416956, 32296183]; A6HIT0 [HuRI, IntAct; PMID 21516116, 25416956, 32296183]; A6K0D2 [HuRI, IntAct; PMID 25416956, 32296183]; Amotl2 [HPRD, HuRI, IntAct; PMID 16189514, 32296183]; Casc3 [HINT, IntAct, Lit-BM-17, SPIKE; PMID 14973490, 16209946, 16797590, 16923391, 16931718, 19033377, 19410547, 19478851, 20479275, 22522823, 23084401, 33961781, 35705093, 26186194, 17145710]; Eif4a3 [HINT, HPRD, IntAct, Lit-BM-17, SPIKE; PMID 14730019, 16209946, 16601204, 16923391, 16931718, 19033377, 19410547, 19478851, 20479275, 23084401, 33007253, 35705093, 36867703, 37020021, 22961380, 17145710]; Hmg20a [HPRD, HuRI, IntAct, SPIKE; PMID 16189514, 32296183]; Ipo13 [HINT, HPRD, IntAct, Lit-BM-17; PMID 11447110, 21139563, 23435562]; Nxf1 [HPRD, SPIKE, Wang; PMID 11707413, 16713569]; Pym1 [HINT, IntAct; PMID 16209946, 19410547, 19478851, 23084401, 25616068, 33961781, 18066079]; Rbm8a [DIP, HINT, HPRD, HuRI, IntAct, Lit-BM-17, MPPI, SPIKE, Wang; PMID 16170325, 18066079, 19478851, 10662555, 11696323, 11707413, 12730685, 12781131, 14730019, 16209946, 16601204, 16923391, 16931718, 19033377, 19410547, 19417104, 20479275, 23084401, 26496610, 28502770, 29301961, 29997244, 30705154, 30728453, 33007253, 33961781, 35271311, 35705093, 36867703, 37020021, 16501559, 16189514, 22365833, 25416956, 32296183, 32814053, 26186194, 17145710]; Rnps1 [HINT, IntAct, SPIKE, Wang; PMID 17353931, 23084401, 33961781, 17145710]; Smg1 [HINT, InnateDB; PMID 16452507, 19417104, 20371770]; Tle5 [HuRI, InnateDB; PMID 25416956]; Upf3b [HINT, IntAct, Wang; PMID 16209946, 16601204, 19410547, 19478851, 20479275, 22961380]; Ywhag [DOMINO, HPRD, SPIKE; PMID 15324660]; Ywhaq [HINT, HPRD, SPIKE; PMID 15324660, 17353931, 17145710]; Zfp426 [HuRI, IntAct; PMID 32296183]

Target: A6IM92
Identifier: A6IM92